One subsystem of EMBL GEMs Desulforhopalus singaporensis DSM 12130, a genome-scale metabolic model of Desulforhopalus singaporensis DSM 12130: 45 reactions and 57 genes.
The model file names no subsystems; reactions are grouped by the subsystem or pathway that their identifiers have in BiGG, VMH, KEGG or MetaCyc, so a group may be only a fragment of its pathway.

1. 2 Phosphoglycolate transport inout via proton symport
   H+ [extracellular space] + 2-Phosphoglycolate [extracellular space] <-> 2-Phosphoglycolate [cytosol] + H+ [cytosol]

2. L-alanine transport via ABC system
   ATP [cytosol] + H2O [cytosol] + L-Alanine [extracellular space] -> ADP [cytosol] + L-Alanine [cytosol] + H+ [cytosol] + Phosphate [cytosol]
   Genes: (WP_092219684.1 and WP_092219901.1 and WP_092221760.1 and WP_092225417.1 and WP_092225870.1) or (WP_092221754.1 and WP_092221756.1 and WP_092221758.1 and WP_092221813.1 and WP_092225423.1)

3. Cadminum transport out via antiport
   Cadmium [cytosol] + H+ [extracellular space] + Potassium [extracellular space] -> H+ [cytosol] + Potassium [cytosol] + Cadmium [extracellular space]

4. Choline sulfate transport in via ABC system
   ATP [cytosol] + H2O [cytosol] + Choline sulfate [extracellular space] -> ADP [cytosol] + H+ [cytosol] + Phosphate [cytosol] + Choline sulfate [cytosol]

5. Citrate transport in via Ni complex
   Citrate [extracellular space] + H+ [extracellular space] + Nickel [extracellular space] -> Citrate [cytosol] + H+ [cytosol] + Nickel [cytosol]

6. Cytosine transport in via proton symport
   Cytosine [extracellular space] + H+ [extracellular space] -> Cytosine [cytosol] + H+ [cytosol]
   Genes: WP_092225833.1

7. Copper export via ATPase, EC 3.6.3.4
   ATP [cytosol] + Cu2+ [cytosol] + H2O [cytosol] -> ADP [cytosol] + H+ [cytosol] + Phosphate [cytosol] + Cu2+ [extracellular space]
   Genes: WP_092218713.1

8. D-alanine transport via proton symport
   D-Alanine [extracellular space] + H+ [extracellular space] <-> D-Alanine [cytosol] + H+ [cytosol]
   Genes: WP_092221888.1 or WP_092224148.1

9. D-serine transport via proton symport
   H+ [extracellular space] + D-Serine [extracellular space] <-> H+ [cytosol] + D-Serine [cytosol]
   Genes: WP_092221888.1 or WP_092224148.1

10. Iron (II) transport via ABC system
   ATP [cytosol] + H2O [cytosol] + Fe2+ [extracellular space] -> ADP [cytosol] + Fe2+ [cytosol] + H+ [cytosol] + Phosphate [cytosol]
   Genes: WP_092220707.1 or (WP_092220707.1 and WP_092220712.1)

11. Folate transport via proton simport
   H+ [extracellular space] + Folate [extracellular space] <-> H+ [cytosol] + Folate [cytosol]

12. Galactarate transport in via proton symport
   H+ [extracellular space] + D Galactarate [extracellular space] -> H+ [cytosol] + D Galactarate [cytosol]

13. Galactitol transport via PEP:Pyr PTS
   Phosphoenolpyruvate [cytosol] + Galactitol [extracellular space] -> Galactitol 1-phosphate [cytosol] + Pyruvate [cytosol]

14. D-galacturonate transport via proton symport, reversible
   D-Galacturonate [extracellular space] + H+ [extracellular space] <-> D-Galacturonate [cytosol] + H+ [cytosol]
   Genes: WP_092223052.1

15. D-glucuronate transport via proton symport, reversible
   D-Glucuronate [extracellular space] + H+ [extracellular space] <-> D-Glucuronate [cytosol] + H+ [cytosol]
   Genes: WP_092223052.1

16. L-glutamine transport via ABC system, EC 3.6.3.21
   ATP [cytosol] + H2O [cytosol] + L-Glutamine [extracellular space] -> ADP [cytosol] + L-Glutamine [cytosol] + H+ [cytosol] + Phosphate [cytosol]
   Genes: WP_092222618.1 and WP_092223291.1 and WP_092223293.1

17. L-glutamate transport via ABC system, EC 3.6.3.21
   ATP [cytosol] + H2O [cytosol] + L-Glutamate [extracellular space] -> ADP [cytosol] + L-Glutamate [cytosol] + H+ [cytosol] + Phosphate [cytosol]
   Genes: WP_092222618.1 and WP_092223291.1

18. Glycine transport via ABC system
   ATP [cytosol] + H2O [cytosol] + Glycine [periplasm] -> ADP [cytosol] + Glycine [cytosol] + H+ [cytosol] + Phosphate [cytosol]
   Genes: WP_092218721.1 and WP_092218723.1 and WP_092223215.1 and WP_092223287.1

19. Glycine betaine transport via proton symport, reversible
   Glycine betaine [extracellular space] + H+ [extracellular space] <-> Glycine betaine [cytosol] + H+ [cytosol]
   Genes: WP_092218650.1 or WP_092220341.1 or WP_092225500.1

20. Indoleacetaldehyde transport  extracellular
   Indole 3 acetaldehyde [cytosol] <-> Indole 3 acetaldehyde [extracellular space]

21. L-isoleucine transport via ABC system
   ATP [cytosol] + H2O [cytosol] + L-Isoleucine [extracellular space] -> ADP [cytosol] + H+ [cytosol] + L-Isoleucine [cytosol] + Phosphate [cytosol]
   Genes: (WP_092219684.1 and WP_092219901.1 and WP_092221760.1 and WP_092225417.1 and WP_092225870.1) or (WP_092221754.1 and WP_092221756.1 and WP_092221758.1 and WP_092221813.1 and WP_092225423.1)

22. Inositol transport in via proton symport
   H+ [extracellular space] + Myo-Inositol [extracellular space] <-> H+ [cytosol] + Myo-Inositol [cytosol]

23. Potassium transport via uniport (facilitated diffusion)
   Potassium [extracellular space] -> Potassium [cytosol]
   Genes: WP_092220173.1

24. L-leucine transport via ABC system
   ATP [cytosol] + H2O [cytosol] + L-Leucine [extracellular space] -> ADP [cytosol] + H+ [cytosol] + L-Leucine [cytosol] + Phosphate [cytosol]
   Genes: (WP_092219684.1 and WP_092219901.1 and WP_092221760.1 and WP_092225417.1 and WP_092225870.1) or (WP_092221754.1 and WP_092221756.1 and WP_092221758.1 and WP_092221813.1 and WP_092225423.1)

25. L lysine transport out via proton antiport reversible
   L-Lysine [cytosol] + H+ [extracellular space] -> H+ [cytosol] + L-Lysine [extracellular space]
   Genes: WP_092218773.1 or WP_092222962.1

26. Malate HNa lactate antiporter
   L-Lactate [cytosol] + Sodium [cytosol] + 2 H+ [extracellular space] + L-Malate [extracellular space] -> 2 H+ [cytosol] + L-Malate [cytosol] + L-Lactate [extracellular space] + Sodium [extracellular space]
   Genes: WP_092223080.1

27. Magnesium transport in/out via permease (no H+)
   Magnesium [extracellular space] -> Magnesium [cytosol]
   Genes: WP_092222039.1 or WP_092225294.1

28. NADH: quinone oxidoreductas, NQR-type
   4 H+ [cytosol] + Sodium [cytosol] + NADH [cytosol] + Ubiquinone-8 [cytosol] -> NAD+ [cytosol] + Ubiquinol-8 [cytosol] + 3 H+ [periplasm] + Sodium [periplasm]
   Genes: WP_092223981.1 and WP_092223984.1 and WP_092223986.1 and WP_092223988.1 and WP_092223990.1 and WP_092223992.1

29. Sodium proton antiporter (H:NA is 2)
   Sodium [cytosol] + 2 H+ [extracellular space] -> 2 H+ [cytosol] + Sodium [extracellular space]
   Genes: WP_092223266.1

30. Ammonia ireversible transport (periplasm)
   H+ [periplasm] + Ammonium [periplasm] -> H+ [cytosol] + Ammonium [cytosol]
   Genes: WP_092222702.1

31. Nitrate transport in via proton symport
   H+ [extracellular space] + Nitrate [extracellular space] -> H+ [cytosol] + Nitrate [cytosol]
   Genes: WP_092225840.1

32. O-antigen unit (O5) translocase
   H+ [periplasm] + Undecaprenyl diphosphate galactose-rhamnose-mannose-abequose-acetyl [cytosol] -> H+ [cytosol] + Undecaprenyl diphosphate galactose-rhamnose-mannose-abequose-acetyl [periplasm]

33. O-antigen unit (O5) translocase
   Undecaprenyl diphosphate galactose-rhamnose-mannose-abequose-acetyl [periplasm] -> Undecaprenyl diphosphate galactose-rhamnose-mannose-abequose-acetyl [extracellular space]

34. PACt2r
   H+ [extracellular space] + Phenylacetic acid [extracellular space] <-> H+ [cytosol] + Phenylacetic acid [cytosol]

35. Phosphate transport via ABC system, EC 3.6.3.27
   ATP [cytosol] + H2O [cytosol] + Phosphate [extracellular space] -> ADP [cytosol] + H+ [cytosol] + 2 Phosphate [cytosol]
   Genes: WP_092221182.1 or (WP_092221182.1 and WP_092225514.1 and WP_092225516.1 and WP_092225557.1)

36. Phosphate transport in/out via three Na+ symporter
   3 Sodium [extracellular space] + Phosphate [extracellular space] -> 3 Sodium [cytosol] + Phosphate [cytosol]
   Genes: WP_092221608.1

37. L-proline transport via ABC system
   ATP [cytosol] + H2O [cytosol] + L-Proline [extracellular space] -> ADP [cytosol] + H+ [cytosol] + Phosphate [cytosol] + L-Proline [cytosol]
   Genes: WP_092225493.1 and WP_092225495.1 and WP_092225497.1

38. Putrescine transport via ABC system, EC 3.6.3.31
   ATP [cytosol] + H2O [cytosol] + Putrescine [extracellular space] -> ADP [cytosol] + H+ [cytosol] + Phosphate [cytosol] + Putrescine [cytosol]
   Genes: WP_092220064.1 and WP_092220066.1 and WP_092220068.1 and WP_092223940.1

39. Raffinose transport in via proton symport
   H+ [extracellular space] + Raffinose [extracellular space] -> H+ [cytosol] + Raffinose [cytosol]

40. Sulfate transport in via proton symport
   H+ [extracellular space] + Sulfate [extracellular space] -> H+ [cytosol] + Sulfate [cytosol]
   Genes: WP_092219311.1

41. Spermidine transport via ABC system, EC 3.6.3.31
   ATP [cytosol] + H2O [cytosol] + Spermidine [extracellular space] -> ADP [cytosol] + H+ [cytosol] + Phosphate [cytosol] + Spermidine [cytosol]
   Genes: WP_092220064.1 and WP_092220066.1 and WP_092220068.1 and WP_092223940.1

42. Sulfur diffusion
   Sulfur [extracellular space] <-> Sulfur [cytosol]
   Genes: none (spontaneous)

43. Trehalose  transport via ABC system
   ATP [cytosol] + H2O [cytosol] + Trehalose [extracellular space] -> ADP [cytosol] + H+ [cytosol] + Phosphate [cytosol] + Trehalose [cytosol]

44. Uracil transport in via proton symport
   H+ [extracellular space] + Uracil [extracellular space] -> H+ [cytosol] + Uracil [cytosol]
   Genes: WP_092222972.1 or WP_092225889.1

45. L-valine transport via ABC system
   ATP [cytosol] + H2O [cytosol] + L-Valine [extracellular space] -> ADP [cytosol] + H+ [cytosol] + Phosphate [cytosol] + L-Valine [cytosol]
   Genes: (WP_092219684.1 and WP_092219901.1 and WP_092221760.1 and WP_092225417.1 and WP_092225870.1) or (WP_092221754.1 and WP_092221756.1 and WP_092221758.1 and WP_092221813.1 and WP_092225423.1)

Subsystem: Transport